Organism: Paenibacillus borealis. Proteins placed by automatic annotation (unreviewed entries).

Sub-pathway: UDP-alpha-D-glucuronate from UDP-alpha-D-glucose
Step 1 of 1: UDP-glucose 6-dehydrogenase (EC 1.1.1.22). Genes: PBOR_05540 (A0A089L4U3)
  UDP-alpha-D-glucose + 2 NAD(+) + H2O = UDP-alpha-D-glucuronate + 2 NADH + 3 H(+) [RHEA:23596]

Pathway: UDP-alpha-D-glucuronate biosynthesis (nucleotide-sugar biosynthesis) in Paenibacillus borealis.
